# Fluorobenzoate degradation - Brenneria nigrifluens
KEGG pathway bng00364
Organism: Brenneria nigrifluens (Prokaryotes > Bacteria > Enterobacteria > Brenneria)
Projected from a reference pathway through KEGG orthologs, so not all of it need apply to this organism.
Class: Metabolism > Xenobiotics biodegradation and metabolism

[Reactions]
* Bromoxynil => 3,5-Dibromo-4-hydroxybenzamide. Bromoxynil + H2O <=> 3,5-Dibromo-4-hydroxybenzamide (R07780, EC 4.2.1.84). Catalysed by nitrile hydratase subunit alpha: nthA (EH206_14940).
* 5-Fluoromuconolactone => 2-Maleylacetate. 5-Fluoromuconolactone + H2O <=> 2-Maleylacetate + Hydrofluoric acid (R08120, EC 3.1.1.45). Catalysed by carboxymethylenebutenolidase: EH206_07990.
* 4-Fluoromuconolactone => 2-Maleylacetate. 4-Fluoromuconolactone + H2O <=> 2-Maleylacetate + Hydrofluoric acid (R08121, EC 3.1.1.45). Catalysed by carboxymethylenebutenolidase: EH206_07990.
